Organism: Mus musculus (translated from human by orthology)

Regulation collected from pathway and interaction resources:
Ar (Androgen receptor) regulates transcription of [this gene product] [HTRIdb; PMID 20610535]

Target: Rdh16f1
Identifier: E9Q9P8